AMP biosynthesis via de novo pathway in Adineta ricciae

Class: Purine metabolism. Proteins placed by automatic annotation (unreviewed entries).

Sub-pathway: AMP from IMP
Step 1 of 2: adenylosuccinate synthase (EC 6.3.4.4). Genes: XAT740_LOCUS10128 (A0A814CK25), XAT740_LOCUS15001 (A0A814JEU5), XAT740_LOCUS26262 (A0A815A1Q1), XAT740_LOCUS28550 (A0A815DC69)
  IMP + L-aspartate + GTP = N(6)-(1,2-dicarboxyethyl)-AMP + GDP + phosphate + 2 H(+) [RHEA:15753]
Step 2 of 2: adenylosuccinate lyase (EC 4.3.2.2). Genes: XAT740_LOCUS9284 (A0A814B9W8), XAT740_LOCUS12915 (A0A814GEP4)
  N(6)-(1,2-dicarboxyethyl)-AMP = fumarate + AMP [RHEA:16853]
  (2S)-2-[5-amino-1-(5-phospho-beta-D-ribosyl)imidazole-4-carboxamido]succinate = 5-amino-1-(5-phospho-beta-D-ribosyl)imidazole-4-carboxamide + fumarate [RHEA:23920]
Step 2 of 2: adenylosuccinate lyase (EC 4.3.2.2). Genes: XAT740_LOCUS8233 (A0A813ZYL0)
  (2S)-2-[5-amino-1-(5-phospho-beta-D-ribosyl)imidazole-4-carboxamido]succinate = 5-amino-1-(5-phospho-beta-D-ribosyl)imidazole-4-carboxamide + fumarate [RHEA:23920]
  N(6)-(1,2-dicarboxyethyl)-AMP = fumarate + AMP [RHEA:16853]
